CDP-diacylglycerol biosynthesis in Cuscuta australis

Class: Phospholipid metabolism. Proteins placed by automatic annotation (unreviewed entries).

Sub-pathway: CDP-diacylglycerol from sn-glycerol 3-phosphate
Step 1 of 3: glycerol-3-phosphate 1-O-acyltransferase (EC 2.3.1.15). Genes: DM860_013098 (A0A328D805)
  sn-glycerol 3-phosphate + an acyl-CoA = a 1-acyl-sn-glycero-3-phosphate + CoA [RHEA:15325]
Step 2 of 3: 1-acylglycerol-3-phosphate O-acyltransferase (EC 2.3.1.51). Genes: DM860_003230 (A0A328D1P9), DM860_006564 (A0A328D510), DM860_006018 (A0A328DK03)
  a 1-acyl-sn-glycero-3-phosphate + an acyl-CoA = a 1,2-diacyl-sn-glycero-3-phosphate + CoA [RHEA:19709]
Step 3 of 3: phosphatidate cytidylyltransferase (EC 2.7.7.41). Genes: DM860_002370 (A0A328CY67), DM860_004517 (A0A328E9M5)
  a 1,2-diacyl-sn-glycero-3-phosphate + CTP + H(+) = a CDP-1,2-diacyl-sn-glycerol + diphosphate [RHEA:16229]

Not placed at a step:
Member: squalene synthase (EC 2.5.1.21). Genes: DM860_005971 (A0A328DS71)
  2 (2E,6E)-farnesyl diphosphate + NADH + H(+) = squalene + 2 diphosphate + NAD(+) [RHEA:32299]
  2 (2E,6E)-farnesyl diphosphate + NADPH + H(+) = squalene + 2 diphosphate + NADP(+) [RHEA:32295]
Other members. Genes: DM860_009210 (A0A328DFN0)
